EMBL GEMs Saccharophagus degradans 2 40: Membrane Lipid Metabolism
Organism: Saccharophagus degradans 2 40
54 reactions and 19 genes.
The model file names no subsystems; reactions are grouped by the subsystem or pathway that their identifiers have in BiGG, VMH, KEGG or MetaCyc, so a group may be only a fragment of its pathway.

1. Acyl-CoA dehydrogenase (butanoyl-CoA), EC 1.3.99.3
   Butanoyl-CoA + FAD <=> Crotonoyl-CoA + FADH2  (cytosol)
   Genes: WP_011468363.1 or WP_011470247.1

2. 3-hydroxyacyl-CoA dehydratase (3-hydroxybutanoyl-CoA), EC 4.2.1.55
   (S)-3-Hydroxybutanoyl-CoA <=> Crotonoyl-CoA + H2O  (cytosol)
   Genes: WP_011468087.1

3. Acyl-CoA dehydrogenase (hexanoyl-CoA), EC 1.3.99.3
   FAD + Hexanoyl-CoA (n-C6:0CoA) <=> FADH2 + Trans-Hex-2-enoyl-CoA  (cytosol)
   Genes: WP_011468363.1 or WP_011470247.1

4. 3-hydroxyacyl-CoA dehydratase (3-hydroxyhexanoyl-CoA), EC 4.2.1.74
   (S)-3-Hydroxyhexanoyl-CoA <=> H2O + Trans-Hex-2-enoyl-CoA  (cytosol)
   Genes: WP_011468087.1 or WP_011468855.1

5. Acyl-CoA dehydrogenase (octanoyl-CoA), EC 1.3.99.3
   FAD + Octanoyl-CoA (n-C8:0CoA) <=> FADH2 + Trans-Oct-2-enoyl-CoA  (cytosol)
   Genes: WP_011468363.1

6. 3-hydroxyacyl-CoA dehydratase (3-hydroxyoctanoyl-CoA), EC 4.2.1.74
   (S)-3-Hydroxyoctanoyl-CoA <=> H2O + Trans-Oct-2-enoyl-CoA  (cytosol)
   Genes: WP_011468087.1 or WP_011468855.1

7. Acyl-CoA dehydrogenase (dodecanoyl-CoA), EC 1.3.99.3
   Dodecanoyl-CoA (n-C12:0CoA) + FAD => Trans-Dodec-2-enoyl-CoA + FADH2  (cytosol)
   Genes: WP_011468363.1

8. 3-hydroxyacyl-CoA dehydratase (3-hydroxydodecanoyl-CoA), EC 4.2.1.74
   (S)-3-Hydroxydodecanoyl-CoA <=> Trans-Dodec-2-enoyl-CoA + H2O  (cytosol)
   Genes: WP_011468087.1

9. Acyl-CoA dehydrogenase (tetradecanoyl-CoA), EC 1.3.99.3
   FAD + Tetradecanoyl-CoA (n-C14:0CoA) <=> FADH2 + Trans-Tetradec-2-enoyl-CoA  (cytosol)
   Genes: WP_011468363.1

10. 3-cis-2-trans-enoyl-CoA isomerase, EC 5.3.3.8
   Tetradecenoyl-CoA (n-C14:1CoA) <=> Trans-Tetradec-2-enoyl-CoA  (cytosol)
   Genes: WP_011468087.1 or WP_011469578.1

11. 3-hydroxyacyl-CoA dehydratase (3-hydroxytetradecanoyl-CoA), EC 4.2.1.74
   (S)-3-Hydroxytetradecanoyl-CoA <=> H2O + Trans-Tetradec-2-enoyl-CoA  (cytosol)
   Genes: WP_011468087.1 or WP_011468855.1

12. Acyl-CoA dehydrogenase (octadecanoyl-CoA)
   FAD + Stearoyl-CoA (n-C18:0CoA) <=> FADH2 + Trans-Octadec-2-enoyl-CoA  (cytosol)
   Genes: WP_011468363.1

13. 3-cis-2-trans-enoyl-CoA isomerase, EC 5.3.3.8
   Octadecenoyl-CoA (n-C18:1CoA) <=> Trans-Octadec-2-enoyl-CoA  (cytosol)
   Genes: WP_011468087.1 or WP_011469578.1

14. 3-hydroxyacyl-CoA dehydratase (3-hydroxyoctadecanoyl-CoA), EC 4.2.1.134
   (S)-3-Hydroxyoctadecanoyl-CoA <=> H2O + Trans-Octadec-2-enoyl-CoA  (cytosol)
   Genes: WP_011468087.1

15. 3-cis-2-trans-enoyl-CoA isomerase, EC 5.3.3.8
   Hexadecenoyl-CoA (n-C16:1CoA) <=> Trans-Hexadec-2-enoyl-CoA  (cytosol)
   Genes: WP_011468087.1 or WP_011469578.1

16. Acyl-CoA dehydrogenase (hexadecanoyl-CoA), EC 1.3.99.3
   FAD + Palmitoyl-CoA (n-C16:0CoA) <=> FADH2 + Trans-Hexadec-2-enoyl-CoA  (cytosol)
   Genes: WP_011468363.1

17. 3-hydroxyacyl-CoA dehydratase (3-hydroxyhexadecanoyl-CoA), EC 4.2.1.74
   (S)-3-Hydroxyhexadecanoyl-CoA <=> H2O + Trans-Hexadec-2-enoyl-CoA  (cytosol)
   Genes: WP_011468087.1 or WP_011468855.1

18. Acetyl-CoA C-acetyltransferase, EC 2.3.1.9
   2 Acetyl-CoA <=> Acetoacetyl-CoA + CoA  (cytosol)
   Genes: WP_011468088.1

19. 3-hydroxyacyl-CoA dehydrogenase (acetoacetyl-CoA), EC 1.1.1.35
   Acetoacetyl-CoA + H+ + NADH <=> (S)-3-Hydroxybutanoyl-CoA + NAD+  (cytosol)
   Genes: WP_011468087.1

20. 3-hydroxyacyl-CoA dehydrogenase (acetoacetyl-CoA), EC 1.1.1.35
   (S)-3-Hydroxybutanoyl-CoA + NAD+ => Acetoacetyl-CoA + H+ + NADH  (cytosol)
   Genes: WP_011468087.1 or WP_011469578.1

21. 3-ketoacyl-CoA thiolase, EC 2.3.1.9
   Acetoacetyl-CoA + CoA => 2 Acetyl-CoA  (cytosol)
   Genes: WP_011468088.1 or WP_011469622.1

22. Acetyl-CoA C-acyltransferase (butanoyl-CoA) (r), EC 2.3.1.9
   Acetyl-CoA + Butanoyl-CoA <=> 3-Oxohexanoyl-CoA + CoA  (cytosol)
   Genes: WP_011468088.1

23. 3-hydroxyacyl-CoA dehydrogenase (3-oxohexanoyl-CoA), EC 1.1.1.35
   3-Oxohexanoyl-CoA + H+ + NADH <=> (S)-3-Hydroxyhexanoyl-CoA + NAD+  (cytosol)
   Genes: WP_011468087.1

24. 3-hydroxyacyl-CoA dehydrogenase (3-oxohexanoyl-CoA), EC 1.1.1.35
   (S)-3-Hydroxyhexanoyl-CoA + NAD+ => 3-Oxohexanoyl-CoA + H+ + NADH  (cytosol)
   Genes: WP_011468087.1 or WP_011469578.1

25. Acetyl-CoA C-acyltransferase (hexanoyl-CoA) (r), EC 2.3.1.9
   Acetyl-CoA + Hexanoyl-CoA (n-C6:0CoA) <=> 3-Oxooctanoyl-CoA + CoA  (cytosol)
   Genes: WP_011468088.1

26. 3-hydroxyacyl-CoA dehydrogenase (3-oxooctanoyl-CoA), EC 1.1.1.35
   3-Oxooctanoyl-CoA + H+ + NADH <=> (S)-3-Hydroxyoctanoyl-CoA + NAD+  (cytosol)
   Genes: WP_011468087.1

27. 3-hydroxyacyl-CoA dehydrogenase (3-oxooctanoyl-CoA), EC 1.1.1.35
   (S)-3-Hydroxyoctanoyl-CoA + NAD+ => 3-Oxooctanoyl-CoA + H+ + NADH  (cytosol)
   Genes: WP_011468087.1 or WP_011469578.1

28. Acetyl-CoA C-acyltransferase (octanoyl-CoA) (r), EC 2.3.1.9
   Acetyl-CoA + Octanoyl-CoA (n-C8:0CoA) <=> 3-Oxodecanoyl-CoA + CoA  (cytosol)
   Genes: WP_011468088.1

29. 3-hydroxyacyl-CoA dehydrogenase (3-oxodecanoyl-CoA), EC 1.1.1.35
   3-Oxodecanoyl-CoA + H+ + NADH <=> (S)-3-Hydroxydecanoyl-CoA + NAD+  (cytosol)
   Genes: WP_011468087.1

30. 3-hydroxyacyl-CoA dehydratase (3-hydroxydecanoyl-CoA), EC 4.2.1.74
   (S)-3-Hydroxydecanoyl-CoA <=> Trans-Dec-2-enoyl-CoA + H2O  (cytosol)
   Genes: WP_011468087.1 or WP_011468855.1

31. Acyl-CoA dehydrogenase (decanoyl-CoA), EC 1.3.99.3
   Decanoyl-CoA (n-C10:0CoA) + FAD <=> Trans-Dec-2-enoyl-CoA + FADH2  (cytosol)
   Genes: WP_011468363.1

32. 3-hydroxyacyl-CoA dehydrogenase (3-oxodecanoyl-CoA), EC 1.1.1.35
   (S)-3-Hydroxydecanoyl-CoA + NAD+ => 3-Oxodecanoyl-CoA + H+ + NADH  (cytosol)
   Genes: WP_011468087.1 or WP_011469578.1

33. Acetyl-CoA C-acyltransferase (dodecanoyl-CoA) (r), EC 2.3.1.9
   Acetyl-CoA + Dodecanoyl-CoA (n-C12:0CoA) <=> 3-Oxotetradecanoyl-CoA + CoA  (cytosol)
   Genes: WP_011468088.1

34. 3-hydroxyacyl-CoA dehydrogenase (3-oxotetradecanoyl-CoA), EC 1.1.1.35
   3-Oxotetradecanoyl-CoA + H+ + NADH <=> (S)-3-Hydroxytetradecanoyl-CoA + NAD+  (cytosol)
   Genes: WP_011468087.1

35. 3-hydroxyacyl-CoA dehydrogenase (3-oxotetradecanoyl-CoA), EC 1.1.1.35
   (S)-3-Hydroxytetradecanoyl-CoA + NAD+ => 3-Oxotetradecanoyl-CoA + H+ + NADH  (cytosol)
   Genes: WP_011468087.1 or WP_011469578.1

36. Acetyl-CoA C-acyltransferase (tetradecanoyl-CoA) (r), EC 2.3.1.9
   Acetyl-CoA + Tetradecanoyl-CoA (n-C14:0CoA) <=> 3-Oxohexadecanoyl-CoA + CoA  (cytosol)
   Genes: WP_011468088.1

37. 3-hydroxyacyl-CoA dehydrogenase (3-oxohexadecanoyl-CoA), EC 1.1.1.35
   3-Oxohexadecanoyl-CoA + H+ + NADH <=> (S)-3-Hydroxyhexadecanoyl-CoA + NAD+  (cytosol)
   Genes: WP_011468087.1

38. 3-hydroxyacyl-CoA dehydrogenase (3-oxohexadecanoyl-CoA), EC 1.1.1.35
   (S)-3-Hydroxyhexadecanoyl-CoA + NAD+ => 3-Oxohexadecanoyl-CoA + H+ + NADH  (cytosol)
   Genes: WP_011468087.1 or WP_011469578.1

39. Acetyl-CoA acyltransferase (hexadecanoyl-CoA), (r)
   3-Oxooctadecanoyl-CoA + CoA <=> Acetyl-CoA + Palmitoyl-CoA (n-C16:0CoA)  (cytosol)
   Genes: WP_011468088.1

40. Acetyl-CoA carboxylase, EC 6.4.1.2
   Acetyl-CoA + ATP + Bicarbonate => ADP + H+ + Malonyl-CoA + Phosphate  (cytosol)
   Genes: WP_011467294.1 and WP_011467295.1 and WP_011467589.1 and WP_011468555.1

41. Malonyl-CoA-ACP transacylase, EC 2.3.1.86
   Acyl carrier protein + Malonyl-CoA <=> CoA + Malonyl-[acyl-carrier protein]  (cytosol)
   Genes: WP_011468110.1 or (WP_011468110.1 and WP_011468112.1)

42. Fatty acid biosynthesis (n-C14:0)
   Acetoacetyl-ACP + 17 H+ + 5 Malonyl-[acyl-carrier protein] + 12 NADPH => 5 Acyl carrier protein + 5 CO2 + 6 H2O + Myristoyl-ACP (n-C14:0ACP) + 12 NADP+  (cytosol)

43. Acetyl-CoA ACP transacylase, EC 2.3.1.86
   Acyl carrier protein + Acetyl-CoA <=> Acetyl-ACP + CoA  (cytosol)
   Genes: WP_011467480.1 or WP_011468934.1

44. Beta-ketoacyl-ACP synthase, EC 2.3.1.86
   Acetyl-ACP + H+ + Malonyl-[acyl-carrier protein] => Acyl carrier protein + Acetoacetyl-ACP + CO2  (cytosol)
   Genes: WP_011467480.1 or WP_011468113.1 or WP_011468934.1

45. Beta-ketoacyl-ACP synthase (2), EC 2.3.1.180
   Acetyl-CoA + H+ + Malonyl-[acyl-carrier protein] => Acetoacetyl-ACP + CO2 + CoA  (cytosol)
   Genes: WP_011467109.1 or WP_011468934.1

46. 3-hydroxy-myristoyl-ACP synthesis
   Dodecanoyl-ACP (n-C12:0ACP) + 2 H+ + Malonyl-[acyl-carrier protein] + NADPH => (R)-3-Hydroxytetradecanoyl-[acyl-carrier protein] + Acyl carrier protein + CO2 + NADP+  (cytosol)
   Genes: WP_011467812.1 and WP_011468113.1

47. Malonyl-ACP decarboxylase, EC 4.1.1.87
   H+ + Malonyl-[acyl-carrier protein] => Acetyl-ACP + CO2  (cytosol)
   Genes: WP_011467480.1 or WP_011468934.1

48. Acetyl-CoA C-acyltransferase (decanoyl-CoA) (r), EC 2.3.1.9
   3-Oxododecanoyl-CoA + CoA => Acetyl-CoA + Decanoyl-CoA (n-C10:0CoA)  (cytosol)
   Genes: WP_011468088.1

49. CDP-Diacylglycerol pyrophostatase (Ecoli)
   H2O + 0.02 CDPdiacylglycerol (E coli) => CMP + 2 H+ + 0.02 Phosphatidate (E.coli)  (cytosol)

50. CDP-Diacylglycerol synthetase (Ecoli)
   CTP + H+ + 0.02 Phosphatidate (E.coli) <=> Diphosphate + 0.02 CDPdiacylglycerol (E coli)  (cytosol)
   Genes: WP_011467173.1

51. 3-hydroxyacyl-CoA dehydrogenase (3-oxododecanoyl-CoA), EC 1.1.1.35
   3-Oxododecanoyl-CoA + H+ + NADH <=> (S)-3-Hydroxydodecanoyl-CoA + NAD+  (cytosol)
   Genes: WP_011468087.1

52. 3-hydroxyacyl-CoA dehydrogenase (3-oxododecanoyl-CoA), EC 1.1.1.35
   (S)-3-Hydroxydodecanoyl-CoA + NAD+ => 3-Oxododecanoyl-CoA + H+ + NADH  (cytosol)
   Genes: WP_011468087.1 or WP_011469578.1

53. 3-hydroxyacyl-CoA dehydrogenase (3-oxooctadecanoyl-CoA), peroxisomal, EC 1.1.1.35
   3-Oxooctadecanoyl-CoA + H+ + NADH <=> (S)-3-Hydroxyoctadecanoyl-CoA + NAD+  (cytosol)
   Genes: WP_011468087.1

54. 3-hydroxyacyl-CoA dehydrogenase (3-oxooctadecanoyl-CoA), EC 1.1.1.35
   (S)-3-Hydroxyoctadecanoyl-CoA + NAD+ => 3-Oxooctadecanoyl-CoA + H+ + NADH  (cytosol)
   Genes: WP_011468087.1 or WP_011469578.1